UDP-alpha-D-glucuronate biosynthesis in Azospirillum lipoferum 4B

Class: Nucleotide-sugar biosynthesis. Proteins placed by automatic annotation (unreviewed entries).

Sub-pathway: UDP-alpha-D-glucuronate from UDP-alpha-D-glucose
Step 1 of 1: UDP-glucose 6-dehydrogenase (EC 1.1.1.22). Genes: rkpK1 (AZOLI_p40164, G7ZGW2), rkpK2 (AZOLI_p60193, G7ZIR9)
  UDP-alpha-D-glucose + 2 NAD(+) + H2O = UDP-alpha-D-glucuronate + 2 NADH + 3 H(+) [RHEA:23596]
